DNA replication in Metschnikowia bicuspidata

Class: Genetic information processing. Proteins placed by automatic annotation (unreviewed entries).

Member: ribonucleoside-diphosphate reductase (EC 1.17.4.1). Genes: METBISCDRAFT_28669 (A0A4P9Z8B5)
  a 2'-deoxyribonucleoside 5'-diphosphate + [thioredoxin]-disulfide + H2O = a ribonucleoside 5'-diphosphate + [thioredoxin]-dithiol [RHEA:23252]
